Cell Envelope Biosynthesis in Agrococcus casei LMG 22410
Subsystem of EMBL GEMs Agrococcus casei LMG 22410, a genome-scale metabolic model of Agrococcus casei LMG 22410. It holds 112 reactions and 39 genes.
The model file names no subsystems; reactions are grouped by the subsystem or pathway that their identifiers have in BiGG, VMH, KEGG or MetaCyc, so a group may be only a fragment of its pathway.

- Acetoacetyl-ACP + H+ + Nicotinamide adenine dinucleotide phosphate - reduced ⇌ (3R)-3-Hydroxyacyl-[acyl-carrier protein] + Nicotinamide adenine dinucleotide phosphate in the cytosol. 3-oxoacyl-[acyl-carrier-protein] reductase (n-C4:0) (EC 1.1.1.100), encoded by CZ674_RS00730 [WP_086990142_1] or CZ674_RS01320 [WP_086990492_1] or CZ674_RS02170 [WP_086990826_1] or CZ674_RS06740 [WP_086991749_1] or CZ674_RS08175 [WP_086992023_1].
- (3R)-3-Hydroxyacyl-[acyl-carrier protein] → But-2-enoyl-[acyl-carrier protein] + H2O in the cytosol. 3-hydroxyacyl-[acyl-carrier-protein] dehydratase (n-C4:0) (EC 4.2.1.58), no gene assigned.
- But-2-enoyl-[acyl-carrier protein] + H+ + Nicotinamide adenine dinucleotide - reduced → Butyryl-ACP (n-C4:0ACP) + Nicotinamide adenine dinucleotide in the cytosol. Enoyl-[acyl-carrier-protein] reductase (NADH) (n-C4:0) (EC 2.3.1.-), encoded by CZ674_RS05055 [WP_086991445_1].
- Butyryl-ACP (n-C4:0ACP) + H+ + Malonyl-[acyl-carrier protein] → 3-Oxohexanoyl-[acyl-carrier protein] + Acyl carrier protein + CO2 in the cytosol. 3-oxoacyl-[acyl-carrier-protein] synthase (n-C6:0) (EC 2.3.1.86), encoded by WP_086990508.1 or CZ674_RS01790 [WP_086990725_1] or CZ674_RS06855 [WP_086991769_1].
- 3-Oxohexanoyl-[acyl-carrier protein] + H+ + Nicotinamide adenine dinucleotide phosphate - reduced ⇌ (R)-3-Hydroxyhexanoyl-[acyl-carrier protein] + Nicotinamide adenine dinucleotide phosphate in the cytosol. 3-oxoacyl-[acyl-carrier-protein] reductase (n-C6:0) (EC 2.3.1.86), encoded by CZ674_RS00730 [WP_086990142_1] or CZ674_RS01320 [WP_086990492_1] or CZ674_RS02170 [WP_086990826_1] or CZ674_RS06740 [WP_086991749_1] or CZ674_RS08175 [WP_086992023_1].
- (R)-3-Hydroxyhexanoyl-[acyl-carrier protein] → H2O + Trans-Hex-2-enoyl-[acyl-carrier protein] in the cytosol. 3-hydroxyacyl-[acyl-carrier-protein] dehydratase (n-C6:0) (EC 4.2.1.59), no gene assigned.
- H+ + Nicotinamide adenine dinucleotide - reduced + Trans-Hex-2-enoyl-[acyl-carrier protein] → Hexanoyl-ACP (n-C6:0ACP) + Nicotinamide adenine dinucleotide in the cytosol. Enoyl-[acyl-carrier-protein] reductase (NADH) (n-C6:0) (EC 2.3.1.-), encoded by CZ674_RS05055 [WP_086991445_1].
- H+ + Hexanoyl-ACP (n-C6:0ACP) + Malonyl-[acyl-carrier protein] → 3-Oxooctanoyl-[acyl-carrier protein] + Acyl carrier protein + CO2 in the cytosol. 3-oxoacyl-[acyl-carrier-protein] synthase (n-C8:0) (EC 2.3.1.86), encoded by WP_086990508.1 or CZ674_RS01790 [WP_086990725_1] or CZ674_RS06855 [WP_086991769_1].
- 3-Oxooctanoyl-[acyl-carrier protein] + H+ + Nicotinamide adenine dinucleotide phosphate - reduced ⇌ (R)-3-Hydroxyoctanoyl-[acyl-carrier protein] + Nicotinamide adenine dinucleotide phosphate in the cytosol. 3-oxoacyl-[acyl-carrier-protein] reductase (n-C8:0) (EC 2.3.1.86), encoded by CZ674_RS00730 [WP_086990142_1] or CZ674_RS01320 [WP_086990492_1] or CZ674_RS02170 [WP_086990826_1] or CZ674_RS06740 [WP_086991749_1] or CZ674_RS08175 [WP_086992023_1].
- Acyl carrier protein + ATP + Tetradecanoate (n-C14:0) → AMP + Myristoyl-ACP (n-C14:0ACP) + Diphosphate in the cytosol. Acyl-[acyl-carrier-protein] synthetase (n-C14:0) (EC 6.2.1.20), no gene assigned.
- H+ + Malonyl-[acyl-carrier protein] + Myristoyl-ACP (n-C14:0ACP) → 3-Oxohexadecanoyl-[acyl-carrier protein] + Acyl carrier protein + CO2 in the cytosol. 3-oxoacyl-[acyl-carrier-protein] synthase (n-C16:0) (EC 2.3.1.86), encoded by WP_086990508.1 or CZ674_RS01790 [WP_086990725_1] or CZ674_RS06855 [WP_086991769_1].
- 3-Oxohexadecanoyl-[acyl-carrier protein] + H+ + Nicotinamide adenine dinucleotide phosphate - reduced ⇌ R-3-hydroxypalmitoyl-[acyl-carrier protein] + Nicotinamide adenine dinucleotide phosphate in the cytosol. 3-oxoacyl-[acyl-carrier-protein] reductase (n-C16:0) (EC 2.3.1.86), encoded by CZ674_RS00730 [WP_086990142_1] or CZ674_RS01320 [WP_086990492_1] or CZ674_RS02170 [WP_086990826_1] or CZ674_RS06740 [WP_086991749_1] or CZ674_RS08175 [WP_086992023_1].
- R-3-hydroxypalmitoyl-[acyl-carrier protein] → H2O + Trans-Hexadec-2-enoyl-[acyl-carrier protein] in the cytosol. 3-hydroxyacyl-[acyl-carrier-protein] dehydratase (n-C16:0) (EC 4.2.1.59), no gene assigned.
- H+ + Nicotinamide adenine dinucleotide - reduced + Trans-Hexadec-2-enoyl-[acyl-carrier protein] → Nicotinamide adenine dinucleotide + Palmitoyl-ACP (n-C16:0ACP) in the cytosol. Enoyl-[acyl-carrier-protein] reductase (NADH) (n-C16:0) (EC 1.3.1.9), encoded by CZ674_RS05055 [WP_086991445_1].
- H+ + Malonyl-[acyl-carrier protein] + Palmitoyl-ACP (n-C16:0ACP) → 3-Oxooctadecanoyl-[acyl-carrier protein] + Acyl carrier protein + CO2 in the cytosol. 3-oxoacyl-[acyl-carrier-protein] synthase (n-C18:0) (EC 2.3.1.41), encoded by WP_086990508.1 or CZ674_RS01790 [WP_086990725_1] or CZ674_RS06855 [WP_086991769_1].
- 3-Oxooctadecanoyl-[acyl-carrier protein] + H+ + Nicotinamide adenine dinucleotide phosphate - reduced ⇌ (R)-3-Hydroxyoctadecanoyl-[acyl-carrier protein] + Nicotinamide adenine dinucleotide phosphate in the cytosol. 3-oxoacyl-[acyl-carrier-protein] reductase (n-C18:0) (EC 1.1.1.100), encoded by CZ674_RS00730 [WP_086990142_1] or CZ674_RS01320 [WP_086990492_1] or CZ674_RS02170 [WP_086990826_1] or CZ674_RS06740 [WP_086991749_1] or CZ674_RS08175 [WP_086992023_1].
- (R)-3-Hydroxyoctadecanoyl-[acyl-carrier protein] → H2O + Trans-octadec-2-enoyl-[acyl-carrier protein] in the cytosol. 3-hydroxyacyl-[acyl-carrier-protein] dehydratase (n-C18:0) (EC 4.2.1.61), no gene assigned.
- H+ + Nicotinamide adenine dinucleotide - reduced + Trans-octadec-2-enoyl-[acyl-carrier protein] → Nicotinamide adenine dinucleotide + Octadecanoyl-ACP (n-C18:0ACP) in the cytosol. Enoyl-[acyl-carrier-protein] reductase (NADH) (n-C18:0) (EC 1.3.1.9), encoded by CZ674_RS05055 [WP_086991445_1].
- Acyl carrier protein + ATP + Tetradecenoate (n-C14:1) → AMP + Diphosphate + Cis-tetradec-7-enoyl-[acyl-carrier protein] (n-C14:1) in the cytosol. Acyl-[acyl-carrier-protein] synthetase  (n-C14:1) (EC 6.2.1.20), no gene assigned.
- H+ + Malonyl-[acyl-carrier protein] + Cis-tetradec-7-enoyl-[acyl-carrier protein] (n-C14:1) → 3-oxo-cis-palm-9-eoyl-[acyl-carrier protein] + Acyl carrier protein + CO2 in the cytosol. 3-oxoacyl-[acyl-carrier-protein] synthase (n-C16:1) (EC 2.3.1.41), encoded by WP_086990508.1 or CZ674_RS01790 [WP_086990725_1] or CZ674_RS06855 [WP_086991769_1].
- 3-oxo-cis-palm-9-eoyl-[acyl-carrier protein] + H+ + Nicotinamide adenine dinucleotide phosphate - reduced → (R)-3-hydroxy-cis-palm-9-eoyl-[acyl-carrier protein] + Nicotinamide adenine dinucleotide phosphate in the cytosol. 3-oxoacyl-[acyl-carrier-protein] reductase (n-C16:1) (EC 1.1.1.100), encoded by CZ674_RS00730 [WP_086990142_1] or CZ674_RS01320 [WP_086990492_1] or CZ674_RS02170 [WP_086990826_1] or CZ674_RS06740 [WP_086991749_1] or CZ674_RS08175 [WP_086992023_1].
- (R)-3-hydroxy-cis-palm-9-eoyl-[acyl-carrier protein] → H2O + Trans-3-cis-9-palmitoleoyl-[acyl-carrier protein] in the cytosol. 3-hydroxyacyl-[acyl-carrier-protein] dehydratase (n-C16:1) (EC 4.2.1.61), no gene assigned.
- H+ + Nicotinamide adenine dinucleotide - reduced + Trans-3-cis-9-palmitoleoyl-[acyl-carrier protein] → Cis-hexadec-9-enoyl-[acyl-carrier protein] (n-C16:1) + Nicotinamide adenine dinucleotide in the cytosol. Enoyl-[acyl-carrier-protein] reductase (NADH) (n-C16:1) (EC 1.3.1.9), encoded by CZ674_RS05055 [WP_086991445_1].
- H+ + Cis-hexadec-9-enoyl-[acyl-carrier protein] (n-C16:1) + Malonyl-[acyl-carrier protein] → 3-oxo-cis-vacc-11-enoyl-[acyl-carrier protein] + Acyl carrier protein + CO2 in the cytosol. 3-oxoacyl-[acyl-carrier-protein] synthase (n-C18:1) (EC 2.3.1.179), encoded by WP_086990508.1 or CZ674_RS01790 [WP_086990725_1] or CZ674_RS06855 [WP_086991769_1].
- 3-oxo-cis-vacc-11-enoyl-[acyl-carrier protein] + H+ + Nicotinamide adenine dinucleotide phosphate - reduced → (R)-3-hydroxy-cis-vacc-11-enoyl-[acyl-carrier protein] + Nicotinamide adenine dinucleotide phosphate in the cytosol. 3-oxoacyl-[acyl-carrier-protein] reductase (n-C18:1) (EC 1.1.1.100), encoded by CZ674_RS00730 [WP_086990142_1] or CZ674_RS01320 [WP_086990492_1] or CZ674_RS02170 [WP_086990826_1] or CZ674_RS06740 [WP_086991749_1] or CZ674_RS08175 [WP_086992023_1].
- (R)-3-hydroxy-cis-vacc-11-enoyl-[acyl-carrier protein] → H2O + Trans-3-cis-11-vacceoyl-[acyl-carrier protein] in the cytosol. 3-hydroxyacyl-[acyl-carrier-protein] dehydratase (n-C18:1) (EC 4.2.1.61), no gene assigned.
- H+ + Nicotinamide adenine dinucleotide - reduced + Trans-3-cis-11-vacceoyl-[acyl-carrier protein] → Nicotinamide adenine dinucleotide + Cis-octadec-11-enoyl-[acyl-carrier protein] (n-C18:1) in the cytosol. Enoyl-[acyl-carrier-protein] reductase (NADH) (n-C18:1) (EC 1.3.1.9), encoded by CZ674_RS05055 [WP_086991445_1].
- Acyl carrier protein + ATP + Hexadecanoate (n-C16:0) → AMP + Palmitoyl-ACP (n-C16:0ACP) + Diphosphate in the cytosol. Acyl-[acyl-carrier-protein] synthetase  (n-C16:0) (EC 6.2.1.20), no gene assigned.
- Acyl carrier protein + ATP + Hexadecenoate (n-C16:1) → AMP + Cis-hexadec-9-enoyl-[acyl-carrier protein] (n-C16:1) + Diphosphate in the cytosol. Acyl-[acyl-carrier-protein] synthetase  (n-C16:1), no gene assigned.
- Acyl carrier protein + ATP + Octadecenoate (n-C18:1) → AMP + Cis-octadec-11-enoyl-[acyl-carrier protein] (n-C18:1) + Diphosphate in the cytosol. Acyl-[acyl-carrier-protein] synthetase  (n-C18:1), no gene assigned.
- Acyl carrier protein + ATP + Dodecanoate (n-C12:0) → AMP + Dodecanoyl-ACP (n-C12:0ACP) + Diphosphate in the cytosol. Acyl-[acyl-carrier-protein] synthetase  (n-C12:0) (EC 6.2.1.), no gene assigned.
- Dodecanoyl-ACP (n-C12:0ACP) + H+ + Malonyl-[acyl-carrier protein] → 3-Oxotetradecanoyl-[acyl-carrier protein] + Acyl carrier protein + CO2 in the cytosol. 3-oxoacyl-[acyl-carrier-protein] synthase (n-C14:0) (EC 2.3.1.86), encoded by WP_086990508.1 or CZ674_RS01790 [WP_086990725_1] or CZ674_RS06855 [WP_086991769_1].
- 3-Oxotetradecanoyl-[acyl-carrier protein] + H+ + Nicotinamide adenine dinucleotide phosphate - reduced ⇌ (R)-3-Hydroxytetradecanoyl-[acyl-carrier protein] + Nicotinamide adenine dinucleotide phosphate in the cytosol. 3-oxoacyl-[acyl-carrier-protein] reductase (n-C14:0) (EC 2.3.1.86), encoded by CZ674_RS00730 [WP_086990142_1] or CZ674_RS01320 [WP_086990492_1] or CZ674_RS02170 [WP_086990826_1] or CZ674_RS06740 [WP_086991749_1] or CZ674_RS08175 [WP_086992023_1].
- (R)-3-Hydroxytetradecanoyl-[acyl-carrier protein] → H2O + Trans-Tetradec-2-enoyl-[acyl-carrier protein] in the cytosol. 3-hydroxyacyl-[acyl-carrier-protein] dehydratase (n-C14:0) (EC 4.2.1.59), no gene assigned.
- H+ + Nicotinamide adenine dinucleotide - reduced + Trans-Tetradec-2-enoyl-[acyl-carrier protein] → Myristoyl-ACP (n-C14:0ACP) + Nicotinamide adenine dinucleotide in the cytosol. Enoyl-[acyl-carrier-protein] reductase (NADH) (n-C14:0) (EC 2.3.1.-), encoded by CZ674_RS05055 [WP_086991445_1].
- Acyl carrier protein + ATP + Decanoate (n-C10:0) → AMP + Decanoyl-ACP (n-C10:0ACP) + Diphosphate in the cytosol. Acyl-[acyl-carrier-protein] synthetase  (n-C10:0) (EC 6.2.1.20), no gene assigned.
- Decanoyl-ACP (n-C10:0ACP) + H+ + Malonyl-[acyl-carrier protein] → 3-Oxododecanoyl-[acyl-carrier protein] + Acyl carrier protein + CO2 in the cytosol. 3-oxoacyl-[acyl-carrier-protein] synthase (n-C12:0) (EC 2.3.1.86), encoded by WP_086990508.1 or CZ674_RS01790 [WP_086990725_1] or CZ674_RS06855 [WP_086991769_1].
- 3-Oxododecanoyl-[acyl-carrier protein] + H+ + Nicotinamide adenine dinucleotide phosphate - reduced ⇌ (R)-3-Hydroxydodecanoyl-[acyl-carrier protein] + Nicotinamide adenine dinucleotide phosphate in the cytosol. 3-oxoacyl-[acyl-carrier-protein] reductase (n-C12:0) (EC 2.3.1.86), encoded by CZ674_RS00730 [WP_086990142_1] or CZ674_RS01320 [WP_086990492_1] or CZ674_RS02170 [WP_086990826_1] or CZ674_RS06740 [WP_086991749_1] or CZ674_RS08175 [WP_086992023_1].
- (R)-3-Hydroxydodecanoyl-[acyl-carrier protein] → H2O + Trans-Dodec-2-enoyl-[acyl-carrier protein] in the cytosol. 3-hydroxyacyl-[acyl-carrier-protein] dehydratase (n-C12:0) (EC 4.2.1.59), no gene assigned.
- H+ + Nicotinamide adenine dinucleotide - reduced + Trans-Dodec-2-enoyl-[acyl-carrier protein] → Dodecanoyl-ACP (n-C12:0ACP) + Nicotinamide adenine dinucleotide in the cytosol. Enoyl-[acyl-carrier-protein] reductase (NADH) (n-C12:0) (EC 2.3.1.-), encoded by CZ674_RS05055 [WP_086991445_1].
- Acyl carrier protein + ATP + Octanoate (n-C8:0) → AMP + Octanoyl-ACP (n-C8:0ACP) + Diphosphate in the cytosol. Acyl-[acyl-carrier-protein] synthetase  (n-C8:0) (EC 6.2.1.), no gene assigned.
- H+ + Malonyl-[acyl-carrier protein] + Octanoyl-ACP (n-C8:0ACP) → 3-Oxodecanoyl-[acyl-carrier protein] + Acyl carrier protein + CO2 in the cytosol. 3-oxoacyl-[acyl-carrier-protein] synthase (n-C10:0) (EC 2.3.1.86), encoded by WP_086990508.1 or CZ674_RS01790 [WP_086990725_1] or CZ674_RS06855 [WP_086991769_1].
- 3-Oxodecanoyl-[acyl-carrier protein] + H+ + Nicotinamide adenine dinucleotide phosphate - reduced ⇌ (R)-3-Hydroxydecanoyl-[acyl-carrier protein] + Nicotinamide adenine dinucleotide phosphate in the cytosol. 3-oxoacyl-[acyl-carrier-protein] reductase (n-C10:0) (EC 2.3.1.86), encoded by CZ674_RS00730 [WP_086990142_1] or CZ674_RS01320 [WP_086990492_1] or CZ674_RS02170 [WP_086990826_1] or CZ674_RS06740 [WP_086991749_1] or CZ674_RS08175 [WP_086992023_1].
- (R)-3-Hydroxydecanoyl-[acyl-carrier protein] → H2O + Trans-Dec-2-enoyl-[acyl-carrier protein] in the cytosol. 3-hydroxyacyl-[acyl-carrier-protein] dehydratase (n-C10:0) (EC 4.2.1.59), no gene assigned.
- H+ + Nicotinamide adenine dinucleotide - reduced + Trans-Dec-2-enoyl-[acyl-carrier protein] → Decanoyl-ACP (n-C10:0ACP) + Nicotinamide adenine dinucleotide in the cytosol. Enoyl-[acyl-carrier-protein] reductase (NADH) (n-C10:0) (EC 2.3.1.-), encoded by CZ674_RS05055 [WP_086991445_1].
- Trans-Dec-2-enoyl-[acyl-carrier protein] ⇌ Cis-dec-3-enoyl-[acyl-carrier protein] (n-C10:1) in the cytosol. Trans-2-decenoyl-ACP isomerase, no gene assigned.
- Cis-dec-3-enoyl-[acyl-carrier protein] (n-C10:1) + H+ + Malonyl-[acyl-carrier protein] → 3-oxo-cis-dodec-5-enoyl-[acyl-carrier protein] + Acyl carrier protein + CO2 in the cytosol. 3-oxoacyl-[acyl-carrier-protein] synthase (n-C12:1) (EC 2.3.1.41), encoded by WP_086990508.1 or CZ674_RS01790 [WP_086990725_1] or CZ674_RS06855 [WP_086991769_1].
- 3-oxo-cis-dodec-5-enoyl-[acyl-carrier protein] + H+ + Nicotinamide adenine dinucleotide phosphate - reduced → (R)-3-hydroxy-cis-dodec-5-enoyl-[acyl-carrier protein] + Nicotinamide adenine dinucleotide phosphate in the cytosol. 3-oxoacyl-[acyl-carrier-protein] reductase (n-C12:1) (EC 1.1.1.100), encoded by CZ674_RS00730 [WP_086990142_1] or CZ674_RS01320 [WP_086990492_1] or CZ674_RS02170 [WP_086990826_1] or CZ674_RS06740 [WP_086991749_1] or CZ674_RS08175 [WP_086992023_1].
- (R)-3-hydroxy-cis-dodec-5-enoyl-[acyl-carrier protein] → H2O + Trans-3-cis-5-dodecenoyl-[acyl-carrier protein] in the cytosol. 3-hydroxyacyl-[acyl-carrier-protein] dehydratase (n-C12:1) (EC 4.2.1.61), no gene assigned.
- H+ + Nicotinamide adenine dinucleotide - reduced + Trans-3-cis-5-dodecenoyl-[acyl-carrier protein] → Cis-dodec-5-enoyl-[acyl-carrier protein] (n-C12:1) + Nicotinamide adenine dinucleotide in the cytosol. Enoyl-[acyl-carrier-protein] reductase (NADH) (n-C12:1) (EC 1.3.1.9), encoded by CZ674_RS05055 [WP_086991445_1].
- Cis-dodec-5-enoyl-[acyl-carrier protein] (n-C12:1) + H+ + Malonyl-[acyl-carrier protein] → 3-oxo-cis-myristol-7-eoyl-[acyl-carrier protein] + Acyl carrier protein + CO2 in the cytosol. 3-oxoacyl-[acyl-carrier-protein] synthase (n-C14:1) (EC 2.3.1.41), encoded by WP_086990508.1 or CZ674_RS01790 [WP_086990725_1] or CZ674_RS06855 [WP_086991769_1].
- 3-oxo-cis-myristol-7-eoyl-[acyl-carrier protein] + H+ + Nicotinamide adenine dinucleotide phosphate - reduced → (R)-3-hydroxy-cis-myristol-7-eoyl-[acyl-carrier protein] + Nicotinamide adenine dinucleotide phosphate in the cytosol. 3-oxoacyl-[acyl-carrier-protein] reductase (n-C14:1) (EC 1.1.1.100), encoded by CZ674_RS00730 [WP_086990142_1] or CZ674_RS01320 [WP_086990492_1] or CZ674_RS02170 [WP_086990826_1] or CZ674_RS06740 [WP_086991749_1] or CZ674_RS08175 [WP_086992023_1].
- (R)-3-hydroxy-cis-myristol-7-eoyl-[acyl-carrier protein] → H2O + Trans-3-cis-7-myristoleoyl-[acyl-carrier protein] in the cytosol. 3-hydroxyacyl-[acyl-carrier-protein] dehydratase (n-C14:1) (EC 4.2.1.61), no gene assigned.
- H+ + Nicotinamide adenine dinucleotide - reduced + Trans-3-cis-7-myristoleoyl-[acyl-carrier protein] → Nicotinamide adenine dinucleotide + Cis-tetradec-7-enoyl-[acyl-carrier protein] (n-C14:1) in the cytosol. Enoyl-[acyl-carrier-protein] reductase (NADH) (n-C14:1) (EC 1.3.1.9), encoded by CZ674_RS05055 [WP_086991445_1].
- 2 D-Alanine + ATP ⇌ ADP + D-Alanyl-D-alanine + H+ + Phosphate in the cytosol. D-alanine-D-alanine ligase (reversible) (EC 6.3.2.4), encoded by CZ674_RS13795 [WP_086993101_1].
- D-Alanyl-D-alanine + ATP + UDP-N-acetylmuramoyl-L-alanyl-D-gamma-glutamyl-meso-2,6-diaminopimelate → ADP + H+ + Phosphate + UDP-N-acetylmuramoyl-L-alanyl-D-glutamyl-meso-2,6-diaminopimeloyl-D-alanyl-D-alanine in the cytosol. UDP-N-acetylmuramoyl-L-alanyl-D-glutamyl-meso-2,6-diaminopimeloyl-D-alanyl-D-alanine synthetase (EC 6.3.2.10), encoded by CZ674_RS09095 [WP_086992329_1].
- Undecaprenyl phosphate + UDP-N-acetylmuramoyl-L-alanyl-D-glutamyl-meso-2,6-diaminopimeloyl-D-alanyl-D-alanine → Undecaprenyl-diphospho-N-acetylmuramoyl-L-alanyl-D-glutamyl-meso-2,6-diaminopimeloyl-D-alanyl-D-alanine + UMP in the cytosol. Phospho-N-acetylmuramoyl-pentapeptide-transferase (meso-2,6-diaminopimelate) (EC 2.7.8.13), encoded by mraY [WP_086992208_1].
- UDP-N-acetyl-D-glucosamine + Undecaprenyl-diphospho-N-acetylmuramoyl-L-alanyl-D-glutamyl-meso-2,6-diaminopimeloyl-D-alanyl-D-alanine → H+ + Undecaprenyl-diphospho-N-acetylmuramoyl-(N-acetylglucosamine)-L-ala-D-glu-meso-2,6-diaminopimeloyl-D-ala-D-ala + UDP in the cytosol. UDP-N-acetylglucosamine-N-acetylmuramyl-(pentapeptide)pyrophosphoryl-undecaprenol N-acetylglucosamine transferase (EC 2.4.1.227), encoded by CZ674_RS09075 [WP_086992205_1].
- Ethanolamine → Acetaldehyde + Ammonium in the cytosol. Ethanolamine ammonia-lyase (EC 4.3.1.7), no gene assigned.
- ATP [cytosol] + Coenzyme A [cytosol] + Decanoate (n-C10:0) [periplasm] + H+ [periplasm] → AMP [cytosol] + Decanoyl-CoA (n-C10:0CoA) [cytosol] + H+ [cytosol] + Diphosphate [cytosol]. Fatty-acid-CoA ligase (decanoate transport via vectoral Co-A coupling), encoded by WP_086990510.1 or WP_086992328.1 or CZ674_RS10610 [WP_086992502_1].
- Decanoyl-CoA (n-C10:0CoA) + H2O → Coenzyme A + Decanoate (n-C10:0) + H+ in the cytosol. Fatty-acid-CoA thioesterase (decanoate) (EC 3.1.2.2), encoded by WP_086992339.1.
- ATP [cytosol] + Coenzyme A [cytosol] + Dodecanoate (n-C12:0) [periplasm] + H+ [periplasm] → AMP [cytosol] + Dodecanoyl-CoA (n-C12:0CoA) [cytosol] + H+ [cytosol] + Diphosphate [cytosol]. Fatty-acid-CoA ligase (dodecanoate transport via vectoral Co-A coupling), encoded by WP_086990510.1 or WP_086992328.1 or CZ674_RS10610 [WP_086992502_1].
- Dodecanoyl-CoA (n-C12:0CoA) + H2O → Coenzyme A + Dodecanoate (n-C12:0) + H+ in the cytosol. Fatty-acid-CoA thioesterase (dodecanoate) (EC 3.1.2.2), encoded by WP_086992339.1.
- ATP [cytosol] + Coenzyme A [cytosol] + H+ [periplasm] + Tetradecanoate (n-C14:0) [periplasm] → AMP [cytosol] + H+ [cytosol] + Diphosphate [cytosol] + Tetradecanoyl-CoA (n-C14:0CoA) [cytosol]. Fatty-acid-CoA ligase (tetradecanoate transport via vectoral Co-A coupling), encoded by WP_086990510.1 or WP_086992328.1 or CZ674_RS10610 [WP_086992502_1].
- H2O + Tetradecanoyl-CoA (n-C14:0CoA) → Coenzyme A + H+ + Tetradecanoate (n-C14:0) in the cytosol. Fatty-acid-CoA thioesterase (tetradecanoate) (EC 3.1.2.2), encoded by WP_086992339.1.
- ATP [cytosol] + Coenzyme A [cytosol] + H+ [periplasm] + Tetradecenoate (n-C14:1) [periplasm] → AMP [cytosol] + H+ [cytosol] + Diphosphate [cytosol] + Tetradecenoyl-CoA (n-C14:1CoA) [cytosol]. Fatty-acid-CoA ligase (tetradecenoate transport via vectoral Co-A coupling), encoded by WP_086992328.1.
- H2O + Tetradecenoyl-CoA (n-C14:1CoA) → Coenzyme A + H+ + Tetradecenoate (n-C14:1) in the cytosol. Fatty-acid-CoA thioesterase (tetradecenoate), encoded by WP_086992339.1.
- ATP [cytosol] + Coenzyme A [cytosol] + H+ [periplasm] + Hexadecanoate (n-C16:0) [periplasm] → AMP [cytosol] + H+ [cytosol] + Palmitoyl-CoA (n-C16:0CoA) [cytosol] + Diphosphate [cytosol]. Fatty-acid-CoA ligase (hexadecanoate transport via vectoral Co-A coupling), encoded by WP_086990510.1 or WP_086992328.1 or CZ674_RS10610 [WP_086992502_1].
- H2O + Palmitoyl-CoA (n-C16:0CoA) → Coenzyme A + H+ + Hexadecanoate (n-C16:0) in the cytosol. Fatty-acid-CoA thioesterase (hexadecanoate) (EC 3.1.2.22), encoded by WP_086992339.1.
- ATP [cytosol] + Coenzyme A [cytosol] + H+ [periplasm] + Hexadecenoate (n-C16:1) [periplasm] → AMP [cytosol] + H+ [cytosol] + Hexadecenoyl-CoA (n-C16:1CoA) [cytosol] + Diphosphate [cytosol]. Fatty-acid-CoA ligase (hexadecenoate transport via vectoral Co-A coupling), encoded by WP_086992328.1.
- H2O + Hexadecenoyl-CoA (n-C16:1CoA) → Coenzyme A + H+ + Hexadecenoate (n-C16:1) in the cytosol. Fatty-acid-CoA thioesterase (hexadecenoate), encoded by WP_086992339.1.
- ATP [cytosol] + Coenzyme A [cytosol] + H+ [periplasm] + Octadecanoate (n-C18:0) [periplasm] → AMP [cytosol] + H+ [cytosol] + Diphosphate [cytosol] + Stearoyl-CoA (n-C18:0CoA) [cytosol]. Fatty-acid-CoA ligase (octadecanoate transport via vectoral Co-A coupling), encoded by WP_086992328.1.
- H2O + Stearoyl-CoA (n-C18:0CoA) → Coenzyme A + H+ + Octadecanoate (n-C18:0) in the cytosol. Fatty-acid-CoA thioesterase (octadecanoate) (EC 3.1.2.2), encoded by WP_086992339.1.
- ATP [cytosol] + Coenzyme A [cytosol] + H+ [periplasm] + Octadecenoate (n-C18:1) [periplasm] → AMP [cytosol] + H+ [cytosol] + Octadecenoyl-CoA (n-C18:1CoA) [cytosol] + Diphosphate [cytosol]. Fatty-acid-CoA ligase (octadecenoate transport via vectoral Co-A coupling), encoded by WP_086992328.1.
- H2O + Octadecenoyl-CoA (n-C18:1CoA) → Coenzyme A + H+ + Octadecenoate (n-C18:1) in the cytosol. Fatty-acid-CoA thioesterase (octadecenoate), encoded by WP_086992339.1.
- ATP [cytosol] + Coenzyme A [cytosol] + H+ [periplasm] + Hexanoate (n-C6:0) [periplasm] → AMP [cytosol] + H+ [cytosol] + Hexanoyl-CoA (n-C6:0CoA) [cytosol] + Diphosphate [cytosol]. Fatty-acid-CoA ligase (hexanoate transport via vectoral Co-A coupling), encoded by WP_086990510.1 or WP_086992328.1 or CZ674_RS10610 [WP_086992502_1].
- H2O + Hexanoyl-CoA (n-C6:0CoA) → Coenzyme A + H+ + Hexanoate (n-C6:0) in the cytosol. Fatty-acid-CoA thioesterase (hexanoate), encoded by WP_086992339.1.
- ATP [cytosol] + Coenzyme A [cytosol] + H+ [periplasm] + Octanoate (n-C8:0) [periplasm] → AMP [cytosol] + H+ [cytosol] + Octanoyl-CoA (n-C8:0CoA) [cytosol] + Diphosphate [cytosol]. Fatty-acid-CoA ligase (octanoate transport via vectoral Co-A coupling), encoded by WP_086990510.1 or WP_086992328.1 or CZ674_RS10610 [WP_086992502_1].
- H2O + Octanoyl-CoA (n-C8:0CoA) → Coenzyme A + H+ + Octanoate (n-C8:0) in the cytosol. Fatty-acid-CoA thioesterase (octanoate), encoded by WP_086992339.1.
- Acetyl-CoA + D-Glucosamine 1-phosphate → N-Acetyl-D-glucosamine 1-phosphate + Coenzyme A + H+ in the cytosol. Glucosamine-1-phosphate N-acetyltransferase (EC 2.3.1.157), encoded by glmU [WP_086990999_1].
- N-Acetyl-D-glucosamine 1-phosphate + H+ + UTP → Diphosphate + UDP-N-acetyl-D-glucosamine in the cytosol. UDP-N-acetylglucosamine diphosphorylase (EC 2.7.7.23), encoded by glmU [WP_086990999_1].
- Phosphoenolpyruvate + UDP-N-acetyl-D-glucosamine → Phosphate + UDP-N-acetyl-3-O-(1-carboxyvinyl)-D-glucosamine in the cytosol. UDP-N-acetylglucosamine 1-carboxyvinyltransferase (EC 2.5.1.7), encoded by murA [WP_086993114_1].
- H+ + Nicotinamide adenine dinucleotide phosphate - reduced + UDP-N-acetyl-3-O-(1-carboxyvinyl)-D-glucosamine → Nicotinamide adenine dinucleotide phosphate + UDP-N-acetylmuramate in the cytosol. UDP-N-acetylenolpyruvoylglucosamine reductase (EC 1.3.1.98), encoded by CZ674_RS12085 [WP_086992774_1].
- L-Alanine + ATP + UDP-N-acetylmuramate → ADP + H+ + Phosphate + UDP-N-acetylmuramoyl-L-alanine in the cytosol. UDP-N-acetylmuramoyl-L-alanine synthetase (EC 6.3.2.8), encoded by murC [WP_086992204_1].
- ATP + D-Glutamate + UDP-N-acetylmuramoyl-L-alanine → ADP + H+ + Phosphate + UDP-N-acetylmuramoyl-L-alanyl-D-glutamate in the cytosol. UDP-N-acetylmuramoyl-L-alanyl-D-glutamate synthetase (EC 6.3.2.9), encoded by murD [WP_086992207_1].
- Meso-2,6-Diaminoheptanedioate + ATP + UDP-N-acetylmuramoyl-L-alanyl-D-glutamate → ADP + H+ + Phosphate + UDP-N-acetylmuramoyl-L-alanyl-D-gamma-glutamyl-meso-2,6-diaminopimelate in the cytosol. UDP-N-acetylmuramoyl-L-alanyl-D-glutamyl-meso-2,6-diaminopimelate synthetase (EC 6.3.2.13), encoded by WP_086992209.1 or CZ674_RS11750 [WP_086992717_1].
- CTP + D-Glucose 1-phosphate + H+ ⇌ Diphosphate + CDP-glucose in the cytosol. Alpha-D-glucose cytidylyltransferase (EC 2.7.7.33), no gene assigned.
- CDP-glucose → H2O + CDP-4-dehydro-6-deoxy-D-glucose in the cytosol. CDP glucose 4 6 dehydratase (EC 4.2.1.45), no gene assigned.
- H+ + Nicotinamide adenine dinucleotide - reduced + CDP-4-dehydro-6-deoxy-D-glucose → H2O + Nicotinamide adenine dinucleotide + CDP-4-dehydro-3-6-dideoxy-D-glucose in the cytosol. CDP 4 dehydro 6 deoxyglucose reductase, no gene assigned.
- H+ + Nicotinamide adenine dinucleotide - reduced + CDP-4-dehydro-3-6-dideoxy-D-glucose → Nicotinamide adenine dinucleotide + CDP-abequose in the cytosol. CDP abequose synthase, no gene assigned.
- CDP-abequose + Undecaprenyl diphosphate galactose-rhamnose-mannose → CDP + H+ + Undecaprenyl diphosphate galactose-rhamnose-mannose-abequose in the cytosol. Abequosyl transferase, no gene assigned.
- Acetyl-CoA + Undecaprenyl diphosphate galactose-rhamnose-mannose-abequose → Coenzyme A + Undecaprenyl diphosphate galactose-rhamnose-mannose-abequose-acetyl in the cytosol. O-antigen Acetyl-Transferase, no gene assigned.
- DTTP + D-Glucose 1-phosphate + H+ → DTDPglucose + Diphosphate in the cytosol. Glucose-1-phosphate thymidylyltransferase (EC 2.7.7.24), encoded by CZ674_RS02635 [WP_086990996_1] or rfbA [WP_086992613_1].
- DTDPglucose → DTDP-4-dehydro-6-deoxy-D-glucose + H2O in the cytosol. DTDPglucose 4,6-dehydratase (EC 4.2.1.46), encoded by WP_086990719.1 or CZ674_RS02630 [WP_086990994_1] or rfbB [WP_086992615_1].
- DTDP-4-dehydro-6-deoxy-D-glucose → DTDP-4-dehydro-6-deoxy-L-mannose in the cytosol. DTDP-4-dehydrorhamnose 3,5-epimerase (EC 5.1.3.13), encoded by WP_086991290.1.
- DTDP-4-dehydro-6-deoxy-L-mannose + H+ + Nicotinamide adenine dinucleotide phosphate - reduced → DTDP-L-rhamnose + Nicotinamide adenine dinucleotide phosphate in the cytosol. DTDP-4-dehydrorhamnose reductase (EC 1.1.1.133), encoded by rfbD [WP_086992616_1].
- DTDP-L-rhamnose + Undecaprenyl diphosphate galactose → DTDP + H+ + Undecaprenyl diphosphate galactose-rhamnose in the cytosol. Rhamnosyl transferase, no gene assigned.
- GDP-D-mannose + Undecaprenyl diphosphate galactose-rhamnose → GDP + H+ + Undecaprenyl diphosphate galactose-rhamnose-mannose in the cytosol. Mannosyl transferase, no gene assigned.
- D-Glucose 1-phosphate + H+ + UTP → Diphosphate + UDPglucose in the cytosol. UTP-glucose-1-phosphate uridylyltransferase (irreversible) (EC 2.7.7.9), encoded by galU [WP_086992550_1].
- H2O + 2 Nicotinamide adenine dinucleotide + UDPglucose → 3 H+ + 2 Nicotinamide adenine dinucleotide - reduced + UDP-D-glucuronate in the cytosol. UDPglucose 6-dehydrogenase (EC 1.1.1.22), encoded by CZ674_RS04160 [WP_086991262_1].
- D-Fructose 6-phosphate + L-Glutamine → D-Glucosamine 6-phosphate + L-Glutamate in the cytosol. Glutamine-fructose-6-phosphate transaminase (EC 2.6.1.16), encoded by glmS [WP_086991206_1].
- D-Glucosamine 1-phosphate ⇌ D-Glucosamine 6-phosphate in the cytosol. Phosphoglucosamine mutase (EC 5.4.2.10), no gene assigned.
- D-Glutamate ⇌ L-Glutamate in the cytosol. Glutamate racemase (EC 5.1.1.3), encoded by WP_086991818.1.
- GDP + H+ + D-Mannose 1-phosphate → GDP-D-mannose + Phosphate in the cytosol. Mannose-1-phosphate guanylyltransferase (GDP) (EC 2.7.7.22), encoded by CZ674_RS04000 [WP_086991235_1].
- H2O + 1D-myo-Inositol 1-phosphate → Myo-Inositol + Phosphate in the cytosol. Myo-inositol 1-phosphatase (EC 3.1.3.25), encoded by CZ674_RS04320 [WP_086991313_1].
- 2 Undecaprenyl-diphospho-N-acetylmuramoyl-(N-acetylglucosamine)-L-ala-D-glu-meso-2,6-diaminopimeloyl-D-ala-D-ala → 2 H+ + Two linked disacharide pentapeptide murein units (uncrosslinked, middle of chain) + 2 Undecaprenyl diphosphate in the extracellular space. Murein polymerizing transglycosylase, encoded by CZ674_RS11740 [WP_086992715_1].
- Two linked disacharide pentapeptide murein units (uncrosslinked, middle of chain) → D-Alanine + Two disacharide linked murein units, pentapeptide crosslinked tetrapeptide (A2pm->D-ala) (middle of chain) in the extracellular space. Murein crosslinking transpeptidase 1A:(A2pm->D-ala) (periplasm), encoded by CZ674_RS11740 [WP_086992715_1].
- Two linked disacharide pentapeptide murein units (uncrosslinked, middle of chain) → D-Alanyl-D-alanine + Two disacharide linked murein units, pentapeptide corsslinked tripeptide (A2pm->A2pm) (middle of chain) in the extracellular space. Murein crosslinking transpeptidase 1B:(A2pm->A2pm) (periplasm), encoded by CZ674_RS11740 [WP_086992715_1].
- Two linked disacharide pentapeptide murein units (uncrosslinked, middle of chain) + Undecaprenyl-diphospho-N-acetylmuramoyl-(N-acetylglucosamine)-L-ala-D-glu-meso-2,6-diaminopimeloyl-D-ala-D-ala → H+ + Three linked disacharide pentapeptide murein units (uncrosslinked, middle of chain) + Undecaprenyl diphosphate in the extracellular space. Murein polymerizing transglycosylase 2 (three linked units), encoded by CZ674_RS11740 [WP_086992715_1].
- Three linked disacharide pentapeptide murein units (uncrosslinked, middle of chain) → 2 D-Alanine + Three disacharide linked murein units (pentapeptide crosslinked tetrapeptide (A2pm->D-ala) tetrapeptide corsslinked tetrapeptide (A2pm->D-ala)) (middle of chain) in the extracellular space. Murein crosslinking transpeptidase 1A:(A2pm->D-ala) (periplasm), encoded by CZ674_RS11740 [WP_086992715_1].
- H2O + Undecaprenyl diphosphate → H+ + Phosphate + Undecaprenyl phosphate in the cytosol. Undecaprenyl-diphosphatase, encoded by uppP [WP_086991702_1].
- 2 H+ + Undecaprenyl phosphate + UDPgalactose → UMP + Undecaprenyl diphosphate galactose in the cytosol. Undecaprenol-phosphate galactosephosphotransferase, no gene assigned.